DTX2: predicted functional interactions
Reactome functional interaction network. Organism: Homo sapiens.

- DTX2 has a predicted functional interaction (classifier score) with MARCHF10 (0.90), RNF144A (0.90), TRIM58 (0.90).